Fatty acid biosynthesis in Komagataella pastoris
Subsystem of Komagataella_pastoris (Yeast-Species-GEMs, models), a genome-scale metabolic model of Komagataella pastoris. It holds 34 reactions and 9 genes.

1. acetyl-Coa carboxylase (r_0108), EC 6.3.4.14, 6.4.1.2
   acetyl-CoA + ATP + bicarbonate → ADP + H+ + malonyl-CoA + phosphate  (mitochondrion)
   Genes: PAS_chr1-4_0249

2. acetyl-CoA carboxylase, reaction (r_0109), EC 6.3.4.14
   acetyl-CoA + ATP + bicarbonate → ADP + H+ + malonyl-CoA + phosphate  (cytoplasm)
   Genes: PAS_chr3_0569 and PAS_chr1-4_0249

3. fatty-acyl-CoA synthase (n-C16:0CoA) (r_2140), EC 2.3.1.86
   acetyl-CoA + 21 H+ + 7 malonyl-CoA + 14 NADPH → 7 CO2 + 7 CoA + 7 H2O + 14 NADP(+) + palmitoyl-CoA  (cytoplasm)
   Genes: PAS_chr1-1_0008 and PAS_chr1-4_0295

4. fatty-acyl-CoA synthase (n-C18:0CoA) (r_2141), EC 2.3.1.86
   acetyl-CoA + 24 H+ + 8 malonyl-CoA + 16 NADPH → 8 CO2 + 8 CoA + 8 H2O + 16 NADP(+) + stearoyl-CoA  (cytoplasm)
   Genes: PAS_chr1-1_0008 and PAS_chr1-4_0295

5. fatty-acid--CoA ligase (decanoate) (r_0399), EC 6.2.1.3
   ATP + CoA + decanoate ⇌ AMP + decanoyl-CoA + diphosphate  (peroxisome)
   Genes: PAS_chr4_0352

6. fatty-acid--CoA ligase (dodecanoate) (r_0400), EC 6.2.1.3
   ATP + CoA + laurate ⇌ AMP + diphosphate + lauroyl-CoA  (peroxisome)
   Genes: PAS_chr4_0352

7. fatty-acid--CoA ligase (hexadecanoate) (r_0402), EC 6.2.1.3
   ATP + CoA + palmitate ⇌ AMP + diphosphate + palmitoyl-CoA  (peroxisome)
   Genes: PAS_chr4_0352

8. fatty-acid--CoA ligase (octanoate) (r_0410), EC 6.2.1.3
   ATP + CoA + octanoate ⇌ AMP + diphosphate + octanoyl-CoA  (peroxisome)
   Genes: PAS_chr4_0352

9. fatty-acid--CoA ligase (tetradecanoate) (r_0412), EC 6.2.1.3
   ATP + CoA + myristate ⇌ AMP + diphosphate + myristoyl-CoA  (peroxisome)
   Genes: PAS_chr4_0352

10. B-ketoacyl-ACP synthase (acetoacetyl-ACP) (r_2142), EC 2.3.1.41
   acetyl-ACP + carboxyacetyl-ACP + H+ → CO2 + ACP1 + acetoacetyl-ACP  (mitochondrion)
   Genes: PAS_chr4_0511 and PAS_chr3_1119

11. 3-oxoacyl-ACP reductase (3-hydroxybutanoyl-ACP) (r_2145), EC 1.1.1.100
   H+ + NADPH + acetoacetyl-ACP → NADP(+) + 3-hydroxybutanoyl-ACP  (mitochondrion)
   Genes: PAS_chr2-1_0856

12. B-ketoacyl-ACP synthase (3-oxo-hexanoyl-ACP) (r_2143), EC 2.3.1.41
   carboxyacetyl-ACP + H+ + butanoyl-ACP → CO2 + ACP1 + 3-oxo-hexanoyl-ACP  (mitochondrion)
   Genes: PAS_chr4_0511 and PAS_chr3_1119

13. 3-oxoacyl-ACP reductase (3-hydroxyhexanoyl-ACP) (r_2146), EC 1.1.1.100
   H+ + NADPH + 3-oxo-hexanoyl-ACP → NADP(+) + 3-hydroxyhexanoyl-ACP  (mitochondrion)
   Genes: PAS_chr2-1_0856

14. B-ketoacyl-ACP synthase (3-oxo-octanoyl-ACP) (r_2144), EC 2.3.1.41
   carboxyacetyl-ACP + H+ + hexanoyl-ACP → CO2 + ACP1 + 3-oxo-octanoyl-ACP  (mitochondrion)
   Genes: PAS_chr4_0511 and PAS_chr3_1119

15. 3-oxoacyl-ACP reductase (3-hydroxyoctanoyl-ACP) (r_2147), EC 1.1.1.100
   H+ + NADPH + 3-oxo-octanoyl-ACP → NADP(+) + 3-hydroxyoctanoyl-ACP  (mitochondrion)
   Genes: PAS_chr2-1_0856

16. fatty-acid--CoA ligase (dodecanoate), ER membrane (r_2194), EC 6.2.1.3
   CoA + ATP + laurate ⇌ lauroyl-CoA + AMP + diphosphate  (endoplasmic reticulum membrane)
   Genes: PAS_chr2-1_0785

17. fatty-acid--CoA ligase (tetradecanoate), ER membrane (r_2195), EC 6.2.1.3
   CoA + ATP + myristate ⇌ myristoyl-CoA + AMP + diphosphate  (endoplasmic reticulum membrane)
   Genes: PAS_chr2-1_0785

18. fatty-acid--CoA ligase (hexadecanoate), ER membrane (r_2196), EC 6.2.1.3
   CoA + ATP + palmitate ⇌ palmitoyl-CoA + AMP + diphosphate  (endoplasmic reticulum membrane)
   Genes: PAS_chr2-1_0785

19. fatty-acid--CoA ligase (hexadecenoate), ER membrane (r_2197), EC 6.2.1.3
   CoA + ATP + palmitoleate ⇌ palmitoleoyl-CoA(4-) + AMP + diphosphate  (endoplasmic reticulum membrane)
   Genes: PAS_chr2-1_0785

20. fatty-acid--CoA ligase (octadecanoate), ER membrane (r_2198), EC 6.2.1.3
   CoA + ATP + stearate ⇌ stearoyl-CoA + AMP + diphosphate  (endoplasmic reticulum membrane)
   Genes: PAS_chr2-1_0785

21. fatty-acid--CoA ligase (octadecenoate), ER membrane (r_2199), EC 6.2.1.3
   CoA + ATP + oleate ⇌ oleoyl-CoA + AMP + diphosphate  (endoplasmic reticulum membrane)
   Genes: PAS_chr2-1_0785

22. fatty-acid--CoA ligase (dodecanoate), lipid particle (r_2200), EC 6.2.1.3
   CoA + ATP + laurate ⇌ diphosphate + AMP + lauroyl-CoA  (lipid particle)
   Genes: PAS_chr2-1_0785

23. fatty-acid--CoA ligase (tetradecanoate), lipid particle (r_2201), EC 6.2.1.3
   CoA + ATP + myristate ⇌ diphosphate + AMP + myristoyl-CoA  (lipid particle)
   Genes: PAS_chr2-1_0785

24. fatty-acid--CoA ligase (hexadecanoate), lipid particle (r_2202), EC 6.2.1.3
   CoA + ATP + palmitate ⇌ diphosphate + AMP + palmitoyl-CoA  (lipid particle)
   Genes: PAS_chr2-1_0785

25. fatty-acid--CoA ligase (hexadecenoate), lipid particle (r_2203), EC 6.2.1.3
   CoA + ATP + palmitoleate ⇌ diphosphate + AMP + palmitoleoyl-CoA(4-)  (lipid particle)
   Genes: PAS_chr2-1_0785

26. fatty-acid--CoA ligase (octadecanoate), lipid particle (r_2204), EC 6.2.1.3
   CoA + ATP + stearate ⇌ diphosphate + AMP + stearoyl-CoA  (lipid particle)
   Genes: PAS_chr2-1_0785

27. fatty-acid--CoA ligase (octadecenoate), lipid particle (r_2205), EC 6.2.1.3
   CoA + ATP + oleate ⇌ diphosphate + AMP + oleoyl-CoA  (lipid particle)
   Genes: PAS_chr2-1_0785

28. fatty-acid--CoA ligase (hexadecenoate), peroxisome (r_2206), EC 6.2.1.3
   ATP + CoA + palmitoleate ⇌ AMP + diphosphate + palmitoleoyl-CoA(4-)  (peroxisome)
   Genes: PAS_chr4_0352

29. fatty-acid--CoA ligase (octadecanoate), peroxisome (r_2207), EC 6.2.1.3
   ATP + CoA + stearate ⇌ AMP + diphosphate + stearoyl-CoA  (peroxisome)
   Genes: PAS_chr4_0352

30. fatty-acid--CoA ligase (octadecenoate), peroxisome (r_2208), EC 6.2.1.3
   ATP + CoA + oleate ⇌ AMP + diphosphate + oleoyl-CoA  (peroxisome)
   Genes: PAS_chr4_0352

31. fatty-acid--CoA ligase (arachidate), cell envelope (r_2209), EC 6.2.1.3
   ATP + CoA + arachidate ⇌ AMP + diphosphate + icosanoyl-CoA  (cell envelope)
   Genes: PAS_chr2-1_0785

32. fatty-acid--CoA ligase (behenate), cell envelope (r_2210), EC 6.2.1.3
   ATP + CoA + behenate ⇌ AMP + diphosphate + docosanoyl-CoA  (cell envelope)
   Genes: PAS_chr2-1_0785

33. fatty-acid--CoA ligase (lignoceric acid), cell envelope (r_2211), EC 6.2.1.3
   ATP + CoA + lignoceric acid ⇌ AMP + diphosphate + tetracosanoyl-CoA  (cell envelope)
   Genes: PAS_chr2-1_0785

34. fatty-acid--CoA ligase (cerotic acid), cell envelope (r_2212), EC 6.2.1.3
   ATP + CoA + cerotic acid ⇌ AMP + diphosphate + hexacosanoyl-CoA  (cell envelope)
   Genes: PAS_chr2-1_0785

Genes: PAS_chr1-4_0249, PAS_chr3_0569, PAS_chr4_0352, PAS_chr1-1_0008, PAS_chr1-4_0295, PAS_chr4_0511, PAS_chr3_1119, PAS_chr2-1_0856, PAS_chr2-1_0785